DUMP biosynthesis in Parafrankia irregularis

Class: Pyrimidine metabolism. Proteins placed by automatic annotation (unreviewed entries).

Sub-pathway: dUMP from dCTP
Step 1 of 1: dCTP deaminase (dUMP-forming) (EC 3.5.4.30). Genes: dcd (Ga0074812_114137, A0A0S4QSJ8)
  dCTP + 2 H2O = dUMP + NH4(+) + diphosphate [RHEA:19205]

Sub-pathway: dUMP from dCTP (dUTP route)
Step 2 of 2: dUTP diphosphatase (EC 3.6.1.23). Genes: dut (Ga0074812_10683, A0A0S4QJN4)
  dUTP + H2O = dUMP + diphosphate + H(+) [RHEA:10248]
